Fatty acid biosynthesis - Fontisphaera persica
KEGG pathway fpes00061
Organism: Fontisphaera persica (Prokaryotes > Bacteria > Verrucomicrobiota > Fontisphaera)
Genes are placed on KEGG's reference pathway by orthology. The organism may not use every step.
Class: Metabolism > Lipid metabolism

## Fatty acid biosynthesis, elongation (module M00083, complete in this genome)
1. Acetyl-[acyl-carrier protein] + Malonyl-[acyl-carrier protein] => Acetoacetyl-[acp]. Acetyl-[acyl-carrier protein] + Malonyl-[acyl-carrier protein] <=> Acetoacetyl-[acp] + CO2 + Acyl-carrier protein (R04355, EC 2.3.1.179). Catalysed by 3-oxoacyl-[acyl-carrier-protein] synthase II: fabF (NXS98_00340), NXS98_09880.
2. Acetoacetyl-[acp] <=> (3R)-3-Hydroxybutanoyl-[acyl-carrier protein]. (3R)-3-Hydroxybutanoyl-[acyl-carrier protein] + NADP+ <=> Acetoacetyl-[acp] + NADPH + H+ (R04533, EC 1.1.1.100). Catalysed by 3-oxoacyl-[acyl-carrier protein] reductase: fabG (NXS98_00330), NXS98_09890, NXS98_15640.
3. (3R)-3-Hydroxybutanoyl-[acyl-carrier protein] <=> But-2-enoyl-[acyl-carrier protein]. (3R)-3-Hydroxybutanoyl-[acyl-carrier protein] <=> But-2-enoyl-[acyl-carrier protein] + H2O (R04428, EC 4.2.1.59). Catalysed by 3-hydroxyacyl-[acyl-carrier-protein] dehydratase: NXS98_14015; UDP-3-O-[3-hydroxymyristoyl] N-acetylglucosamine deacetylase / 3-hydroxyacyl-[acyl-carrier-protein] dehydratase: lpxC (NXS98_00450).
4. But-2-enoyl-[acyl-carrier protein] <=> Butyryl-[acp]. Butyryl-[acp] + NAD+ <=> But-2-enoyl-[acyl-carrier protein] + NADH + H+ (R04429, EC 1.3.1.9). Catalysed by enoyl-[acyl-carrier protein] reductase I: NXS98_17330. Alternatively: Butyryl-[acp] + NADP+ <=> But-2-enoyl-[acyl-carrier protein] + NADPH + H+ (R04430, EC 1.3.1.10). Catalysed by enoyl-[acyl-carrier protein] reductase I: NXS98_17330.
5. Butyryl-[acp] + Malonyl-[acyl-carrier protein] => 3-Oxohexanoyl-[acp]. Butyryl-[acp] + Malonyl-[acyl-carrier protein] <=> 3-Oxohexanoyl-[acp] + CO2 + Acyl-carrier protein (R04952, EC 2.3.1.179). Catalysed by 3-oxoacyl-[acyl-carrier-protein] synthase II: fabF, NXS98_09880.
6. 3-Oxohexanoyl-[acp] <=> (3R)-3-Hydroxyhexanoyl-[acyl-carrier protein]. (3R)-3-Hydroxyhexanoyl-[acyl-carrier protein] + NADP+ <=> 3-Oxohexanoyl-[acp] + NADPH + H+ (R04953, EC 1.1.1.100). Catalysed by 3-oxoacyl-[acyl-carrier protein] reductase: fabG, NXS98_09890, NXS98_15640.
7. (3R)-3-Hydroxyhexanoyl-[acyl-carrier protein] <=> trans-Hex-2-enoyl-[acp]. (3R)-3-Hydroxyhexanoyl-[acyl-carrier protein] <=> trans-Hex-2-enoyl-[acp] + H2O (R04954, EC 4.2.1.59). Catalysed by 3-hydroxyacyl-[acyl-carrier-protein] dehydratase: NXS98_14015; UDP-3-O-[3-hydroxymyristoyl] N-acetylglucosamine deacetylase / 3-hydroxyacyl-[acyl-carrier-protein] dehydratase: lpxC.
8. trans-Hex-2-enoyl-[acp] <=> Hexanoyl-[acp]. Hexanoyl-[acp] + NAD+ <=> trans-Hex-2-enoyl-[acp] + NADH + H+ (R04955, EC 1.3.1.9). Catalysed by enoyl-[acyl-carrier protein] reductase I: NXS98_17330. Alternatively: Hexanoyl-[acp] + NADP+ <=> trans-Hex-2-enoyl-[acp] + NADPH + H+ (R04956, EC 1.3.1.10). Catalysed by enoyl-[acyl-carrier protein] reductase I: NXS98_17330.
9. Hexanoyl-[acp] + Malonyl-[acyl-carrier protein] => 3-Oxooctanoyl-[acp]. Hexanoyl-[acp] + Malonyl-[acyl-carrier protein] <=> 3-Oxooctanoyl-[acp] + CO2 + Acyl-carrier protein (R04957, EC 2.3.1.179). Catalysed by 3-oxoacyl-[acyl-carrier-protein] synthase II: fabF, NXS98_09880.
10. 3-Oxooctanoyl-[acp] <=> (3R)-3-Hydroxyoctanoyl-[acyl-carrier protein]. (3R)-3-Hydroxyoctanoyl-[acyl-carrier protein] + NADP+ <=> 3-Oxooctanoyl-[acp] + NADPH + H+ (R04536, EC 1.1.1.100). Catalysed by 3-oxoacyl-[acyl-carrier protein] reductase: fabG, NXS98_09890, NXS98_15640.
11. (3R)-3-Hydroxyoctanoyl-[acyl-carrier protein] <=> trans-Oct-2-enoyl-[acp]. (3R)-3-Hydroxyoctanoyl-[acyl-carrier protein] <=> trans-Oct-2-enoyl-[acp] + H2O (R04537, EC 4.2.1.59). Catalysed by 3-hydroxyacyl-[acyl-carrier-protein] dehydratase: NXS98_14015; UDP-3-O-[3-hydroxymyristoyl] N-acetylglucosamine deacetylase / 3-hydroxyacyl-[acyl-carrier-protein] dehydratase: lpxC.
12. trans-Oct-2-enoyl-[acp] <=> Octanoyl-[acp]. Octanoyl-[acp] + NAD+ <=> trans-Oct-2-enoyl-[acp] + NADH + H+ (R04958, EC 1.3.1.9). Catalysed by enoyl-[acyl-carrier protein] reductase I: NXS98_17330. Alternatively: Octanoyl-[acp] + NADP+ <=> trans-Oct-2-enoyl-[acp] + NADPH + H+ (R04959, EC 1.3.1.10). Catalysed by enoyl-[acyl-carrier protein] reductase I: NXS98_17330.
13. Octanoyl-[acp] + Malonyl-[acyl-carrier protein] => 3-Oxodecanoyl-[acp]. Octanoyl-[acp] + Malonyl-[acyl-carrier protein] <=> 3-Oxodecanoyl-[acp] + CO2 + Acyl-carrier protein (R04960, EC 2.3.1.179). Catalysed by 3-oxoacyl-[acyl-carrier-protein] synthase II: fabF, NXS98_09880.
14. 3-Oxodecanoyl-[acp] <=> (3R)-3-Hydroxydecanoyl-[acyl-carrier protein]. (3R)-3-Hydroxydecanoyl-[acyl-carrier protein] + NADP+ <=> 3-Oxodecanoyl-[acp] + NADPH (R04534, EC 1.1.1.100). Catalysed by 3-oxoacyl-[acyl-carrier protein] reductase: fabG, NXS98_09890, NXS98_15640.
15. (3R)-3-Hydroxydecanoyl-[acyl-carrier protein] <=> trans-Dec-2-enoyl-[acp]. (3R)-3-Hydroxydecanoyl-[acyl-carrier protein] <=> trans-Dec-2-enoyl-[acp] + H2O (R04535, EC 4.2.1.59). Catalysed by 3-hydroxyacyl-[acyl-carrier-protein] dehydratase: NXS98_14015; UDP-3-O-[3-hydroxymyristoyl] N-acetylglucosamine deacetylase / 3-hydroxyacyl-[acyl-carrier-protein] dehydratase: lpxC.
16. trans-Dec-2-enoyl-[acp] <=> Decanoyl-[acp]. Decanoyl-[acp] + NAD+ <=> trans-Dec-2-enoyl-[acp] + NADH + H+ (R04961, EC 1.3.1.9). Catalysed by enoyl-[acyl-carrier protein] reductase I: NXS98_17330. Alternatively: Decanoyl-[acp] + NADP+ <=> trans-Dec-2-enoyl-[acp] + NADPH + H+ (R04962, EC 1.3.1.10). Catalysed by enoyl-[acyl-carrier protein] reductase I: NXS98_17330.
17. Decanoyl-[acp] + Malonyl-[acyl-carrier protein] => 3-Oxododecanoyl-[acp]. Decanoyl-[acp] + Malonyl-[acyl-carrier protein] <=> 3-Oxododecanoyl-[acp] + CO2 + Acyl-carrier protein (R04963, EC 2.3.1.179). Catalysed by 3-oxoacyl-[acyl-carrier-protein] synthase II: fabF, NXS98_09880.
18. 3-Oxododecanoyl-[acp] <=> (3R)-3-Hydroxydodecanoyl-[acyl-carrier protein]. (3R)-3-Hydroxydodecanoyl-[acyl-carrier protein] + NADP+ <=> 3-Oxododecanoyl-[acp] + NADPH + H+ (R04964, EC 1.1.1.100). Catalysed by 3-oxoacyl-[acyl-carrier protein] reductase: fabG, NXS98_09890, NXS98_15640.
19. (3R)-3-Hydroxydodecanoyl-[acyl-carrier protein] <=> trans-Dodec-2-enoyl-[acp]. (3R)-3-Hydroxydodecanoyl-[acyl-carrier protein] <=> trans-Dodec-2-enoyl-[acp] + H2O (R04965, EC 4.2.1.59). Catalysed by 3-hydroxyacyl-[acyl-carrier-protein] dehydratase: NXS98_14015; UDP-3-O-[3-hydroxymyristoyl] N-acetylglucosamine deacetylase / 3-hydroxyacyl-[acyl-carrier-protein] dehydratase: lpxC.
20. trans-Dodec-2-enoyl-[acp] <=> Dodecanoyl-[acyl-carrier protein]. Dodecanoyl-[acyl-carrier protein] + NAD+ <=> trans-Dodec-2-enoyl-[acp] + NADH + H+ (R04724, EC 1.3.1.9). Catalysed by enoyl-[acyl-carrier protein] reductase I: NXS98_17330. Alternatively: Dodecanoyl-[acyl-carrier protein] + NADP+ <=> trans-Dodec-2-enoyl-[acp] + NADPH + H+ (R04725, EC 1.3.1.10). Catalysed by enoyl-[acyl-carrier protein] reductase I: NXS98_17330.
21. Dodecanoyl-[acyl-carrier protein] + Malonyl-[acyl-carrier protein] => 3-Oxotetradecanoyl-[acp]. Dodecanoyl-[acyl-carrier protein] + Malonyl-[acyl-carrier protein] <=> 3-Oxotetradecanoyl-[acp] + CO2 + Acyl-carrier protein (R04726, EC 2.3.1.179). Catalysed by 3-oxoacyl-[acyl-carrier-protein] synthase II: fabF, NXS98_09880.
22. 3-Oxotetradecanoyl-[acp] <=> (3R)-3-Hydroxytetradecanoyl-[acyl-carrier protein]. (3R)-3-Hydroxytetradecanoyl-[acyl-carrier protein] + NADP+ <=> 3-Oxotetradecanoyl-[acp] + NADPH + H+ (R04566, EC 1.1.1.100). Catalysed by 3-oxoacyl-[acyl-carrier protein] reductase: fabG, NXS98_09890, NXS98_15640.
23. (3R)-3-Hydroxytetradecanoyl-[acyl-carrier protein] <=> trans-Tetradec-2-enoyl-[acp]. (3R)-3-Hydroxytetradecanoyl-[acyl-carrier protein] <=> trans-Tetradec-2-enoyl-[acp] + H2O (R04568, EC 4.2.1.59). Catalysed by 3-hydroxyacyl-[acyl-carrier-protein] dehydratase: NXS98_14015; UDP-3-O-[3-hydroxymyristoyl] N-acetylglucosamine deacetylase / 3-hydroxyacyl-[acyl-carrier-protein] dehydratase: lpxC.
24. trans-Tetradec-2-enoyl-[acp] <=> Tetradecanoyl-[acp]. Tetradecanoyl-[acp] + NAD+ <=> trans-Tetradec-2-enoyl-[acp] + NADH + H+ (R04966, EC 1.3.1.9). Catalysed by enoyl-[acyl-carrier protein] reductase I: NXS98_17330. Alternatively: Tetradecanoyl-[acp] + NADP+ <=> trans-Tetradec-2-enoyl-[acp] + NADPH + H+ (R04967, EC 1.3.1.10). Catalysed by enoyl-[acyl-carrier protein] reductase I: NXS98_17330.
25. Tetradecanoyl-[acp] + Malonyl-[acyl-carrier protein] => 3-Oxohexadecanoyl-[acp]. Tetradecanoyl-[acp] + Malonyl-[acyl-carrier protein] <=> 3-Oxohexadecanoyl-[acp] + CO2 + Acyl-carrier protein (R04968, EC 2.3.1.179). Catalysed by 3-oxoacyl-[acyl-carrier-protein] synthase II: fabF, NXS98_09880.
26. 3-Oxohexadecanoyl-[acp] <=> (3R)-3-Hydroxypalmitoyl-[acyl-carrier protein]. (3R)-3-Hydroxypalmitoyl-[acyl-carrier protein] + NADP+ <=> 3-Oxohexadecanoyl-[acp] + NADPH + H+ (R04543, EC 1.1.1.100). Catalysed by 3-oxoacyl-[acyl-carrier protein] reductase: fabG, NXS98_09890, NXS98_15640.
27. (3R)-3-Hydroxypalmitoyl-[acyl-carrier protein] <=> trans-Hexadec-2-enoyl-[acp]. (3R)-3-Hydroxypalmitoyl-[acyl-carrier protein] <=> trans-Hexadec-2-enoyl-[acp] + H2O (R04544, EC 4.2.1.59). Catalysed by 3-hydroxyacyl-[acyl-carrier-protein] dehydratase: NXS98_14015; UDP-3-O-[3-hydroxymyristoyl] N-acetylglucosamine deacetylase / 3-hydroxyacyl-[acyl-carrier-protein] dehydratase: lpxC.
28. trans-Hexadec-2-enoyl-[acp] <=> Hexadecanoyl-[acp]. Hexadecanoyl-[acp] + NAD+ <=> trans-Hexadec-2-enoyl-[acp] + NADH + H+ (R04969, EC 1.3.1.9). Catalysed by enoyl-[acyl-carrier protein] reductase I: NXS98_17330. Alternatively: Hexadecanoyl-[acp] + NADP+ <=> trans-Hexadec-2-enoyl-[acp] + NADPH + H+ (R04970, EC 1.3.1.10). Catalysed by enoyl-[acyl-carrier protein] reductase I: NXS98_17330.

## Fatty acid biosynthesis, initiation (module M00082, complete in this genome)
1. Acetyl-CoA <=> Malonyl-CoA. ATP + Acetyl-CoA + HCO3- <=> ADP + Orthophosphate + Malonyl-CoA (R00742, EC 6.4.1.2). Catalysed by acetyl-CoA carboxylase, biotin carboxylase subunit: accC (NXS98_11685); acetyl-CoA carboxylase carboxyl transferase subunit alpha: NXS98_12160; acetyl-CoA carboxylase carboxyl transferase subunit beta: accD (NXS98_15575); acetyl-CoA carboxylase biotin carboxyl carrier protein: accB (NXS98_11680).
2. Malonyl-CoA => Malonyl-[acyl-carrier protein]. Malonyl-CoA + Acyl-carrier protein <=> CoA + Malonyl-[acyl-carrier protein] (R01626, EC 2.3.1.39). Catalysed by [acyl-carrier-protein] S-malonyltransferase: fabD (NXS98_13780).
3. From the substrate of step 1: Acetyl-CoA => Acetyl-[acyl-carrier protein]. Reaction R01624. No gene is listed for this step.
4. Acetyl-[acyl-carrier protein] + Malonyl-[acyl-carrier protein] => Acetoacetyl-[acp]. Reaction R04355 (fabF, NXS98_09880), as in step 1 of module M00083.
Alternative to steps 3-4: Acetyl-CoA + Malonyl-[acyl-carrier protein] => Acetoacetyl-[acp]. Acetyl-CoA + Malonyl-[acyl-carrier protein] <=> Acetoacetyl-[acp] + CoA + CO2 (R10707, EC 2.3.1.180). Catalysed by 3-oxoacyl-[acyl-carrier-protein] synthase III: NXS98_10270.

## Further reactions
Hexadecanoic acid => Palmitoyl-CoA. ATP + Hexadecanoic acid + CoA <=> AMP + Palmitoyl-CoA + Diphosphate (R01280, EC 6.2.1.3). Catalysed by long-chain-fatty-acid---CoA ligase: NXS98_01645, NXS98_13225.
Acyl-[acyl-carrier protein] + Malonyl-[acyl-carrier protein] => 3-Oxoacyl-[acyl-carrier protein]. Acyl-[acyl-carrier protein] + Malonyl-[acyl-carrier protein] <=> 3-Oxoacyl-[acyl-carrier protein] + CO2 + Acyl-carrier protein (R02768, EC 2.3.1.179). Catalysed by 3-oxoacyl-[acyl-carrier-protein] synthase II: fabF, NXS98_09880.
3-Oxoacyl-[acyl-carrier protein] <=> (3R)-3-Hydroxyacyl-[acyl-carrier protein]. (3R)-3-Hydroxyacyl-[acyl-carrier protein] + NADP+ <=> 3-Oxoacyl-[acyl-carrier protein] + NADPH + H+ (R02767, EC 1.1.1.100). Catalysed by 3-oxoacyl-[acyl-carrier protein] reductase: fabG, NXS98_09890, NXS98_15640.
(3R)-3-Hydroxyacyl-[acyl-carrier protein] <=> trans-2,3-Dehydroacyl-[acyl-carrier protein]. (3R)-3-Hydroxyacyl-[acyl-carrier protein] <=> trans-2,3-Dehydroacyl-[acyl-carrier protein] + H2O (R10208, EC 4.2.1.59). Catalysed by 3-hydroxyacyl-[acyl-carrier-protein] dehydratase: NXS98_14015; UDP-3-O-[3-hydroxymyristoyl] N-acetylglucosamine deacetylase / 3-hydroxyacyl-[acyl-carrier-protein] dehydratase: lpxC.
trans-2,3-Dehydroacyl-[acyl-carrier protein] <=> Acyl-[acyl-carrier protein]. Acyl-[acyl-carrier protein] + NAD+ <=> trans-2,3-Dehydroacyl-[acyl-carrier protein] + NADH + H+ (R01403, EC 1.3.1.9). Catalysed by enoyl-[acyl-carrier protein] reductase I: NXS98_17330.
trans-2,3-Dehydroacyl-[acyl-carrier protein] <=> Acyl-[acyl-carrier protein]. Acyl-[acyl-carrier protein] + NADP+ <=> trans-2,3-Dehydroacyl-[acyl-carrier protein] + NADPH + H+ (R01404, EC 1.3.1.10). Catalysed by enoyl-[acyl-carrier protein] reductase I: NXS98_17330.
Hexadecanoyl-[acp] + Malonyl-[acyl-carrier protein] => 3-Oxostearoyl-[acp]. Hexadecanoyl-[acp] + Malonyl-[acyl-carrier protein] <=> 3-Oxostearoyl-[acp] + Acyl-carrier protein + CO2 (R07762, EC 2.3.1.179). Catalysed by 3-oxoacyl-[acyl-carrier-protein] synthase II: fabF, NXS98_09880.
3-Oxostearoyl-[acp] <=> (3R)-3-Hydroxyoctadecanoyl-[acyl-carrier protein]. 3-Oxostearoyl-[acp] + NADPH + H+ <=> (3R)-3-Hydroxyoctadecanoyl-[acyl-carrier protein] + NADP+ (R07763, EC 1.1.1.100). Catalysed by 3-oxoacyl-[acyl-carrier protein] reductase: fabG, NXS98_09890, NXS98_15640.
(3R)-3-Hydroxyoctadecanoyl-[acyl-carrier protein] <=> (2E)-Octadecenoyl-[acp]. (3R)-3-Hydroxyoctadecanoyl-[acyl-carrier protein] <=> (2E)-Octadecenoyl-[acp] + H2O (R07764, EC 2.3.1.-, 4.2.1.-). Catalysed by 3-hydroxyacyl-[acyl-carrier-protein] dehydratase: NXS98_14015.
(2E)-Octadecenoyl-[acp] <=> Octadecanoyl-[acyl-carrier protein]. (2E)-Octadecenoyl-[acp] + NADH + H+ <=> Octadecanoyl-[acyl-carrier protein] + NAD+ (R07765, EC 1.3.1.9). Catalysed by enoyl-[acyl-carrier protein] reductase I: NXS98_17330.
Long-chain fatty acid => Long-chain acyl-CoA. ATP + Long-chain fatty acid + CoA <=> AMP + Diphosphate + Long-chain acyl-CoA (R00390, EC 6.2.1.3). Catalysed by long-chain-fatty-acid---CoA ligase: NXS98_01645, NXS98_13225.

## Other genes on the map
acpP (NXS98_00335): acyl carrier protein [K02078]
NXS98_09895: acyl carrier protein [K02078]

## Modules complete in this genome
beta-Oxidation, acyl-CoA synthesis (M00086)
Fatty acid biosynthesis, initiation (M00082)
Fatty acid biosynthesis, elongation (M00083)
